Protein homeostasis > ubiquitin-proteasome system > N-degron pathways > Arg/N-degron pathway > Arg/N-recognin activities > type-II-residues E3 ubiquitin ligase (PRT1)
Allium sativum, MapMan bin assignment (PLAZA 5.0)

Identifier: 19.2.1.2.2.2
Parent bin: Protein homeostasis > ubiquitin-proteasome system > N-degron pathways > Arg/N-degron pathway > Arg/N-recognin activities

Genes assigned to this bin (2):
- Asa7G04223
- Asa7G04648
